Glutamine biosynthesis in Halopenitus persicus CBA1233

Genome GCF_002355635.1 (Euryarchaeota); 5 of 6 orthologous groups present.

- GdhA, Glutamate dehydrogenase (COG0334; EC 1.4.1.2;EC 1.4.1.4): CPZ00_RS11420 (WP_096390990.1, 441 aa), CPZ00_RS12015 (WP_096391092.1, 417 aa), CPZ00_RS12200 (WP_096391123.1, 429 aa)
  L-glutamate + NAD(+) + H2O = 2-oxoglutarate + NH4(+) + NADH + H(+); L-glutamate + NADP(+) + H2O = 2-oxoglutarate + NH4(+) + NADPH + H(+)
- GlnA, Glutamine synthetase (COG0174; EC 6.3.1.2): CPZ00_RS02230 (WP_096389273.1, 455 aa), CPZ00_RS12415 (WP_096391161.1, 438 aa)
  L-glutamate + NH4(+) + ATP = L-glutamine + ADP + phosphate + H(+)
- GltB1, Glutamate synthase domain 1 (COG0067; EC 1.4.1.13): CPZ00_RS10935 (WP_096390908.1, 1625 aa)
  2 L-glutamate + NADP(+) = L-glutamine + 2-oxoglutarate + NADPH + H(+)
- GltB2, Glutamate synthase domain 2 (COG0069; EC 1.4.1.13): CPZ00_RS10935 (WP_096390908.1, 1625 aa)
  2 L-glutamate + NADP(+) = L-glutamine + 2-oxoglutarate + NADPH + H(+)
- GltB3, Glutamate synthase domain 3 (COG0070; EC 1.4.1.13): CPZ00_RS10935 (WP_096390908.1, 1625 aa)
  2 L-glutamate + NADP(+) = L-glutamine + 2-oxoglutarate + NADPH + H(+)
Not found in this genome: GltD (COG0493)
